Arginine biosynthesis - Paenalcaligenes hominis
KEGG pathway phn00220
Organism: Paenalcaligenes hominis (Prokaryotes > Bacteria > Betaproteobacteria > Paenalcaligenes)
Derived from the reference map by orthology, which does not show that the pathway is active here.
Class: Metabolism > Amino acid metabolism

[Ornithine biosynthesis, glutamate => ornithine (module M00028, complete in this genome)]
(1) L-Glutamate => N-Acetyl-L-glutamate. Acetyl-CoA + L-Glutamate <=> CoA + N-Acetyl-L-glutamate (R00259, EC 2.3.1.1). Catalysed by glutamate N-acetyltransferase / amino-acid N-acetyltransferase: PAEH1_06725.
(2) N-Acetyl-L-glutamate => N-Acetyl-L-glutamate 5-phosphate. ATP + N-Acetyl-L-glutamate <=> ADP + N-Acetyl-L-glutamate 5-phosphate (R02649, EC 2.7.2.8). Catalysed by acetylglutamate kinase: PAEH1_09975.
(3) N-Acetyl-L-glutamate 5-phosphate => N-Acetyl-L-glutamate 5-semialdehyde. N-Acetyl-L-glutamate 5-semialdehyde + Orthophosphate + NADP+ <=> N-Acetyl-L-glutamate 5-phosphate + NADPH + H+ (R03443, EC 1.2.1.38). Catalysed by N-acetyl-gamma-glutamyl-phosphate reductase: PAEH1_06540.
(4) N-Acetyl-L-glutamate 5-semialdehyde => N-Acetylornithine. N-Acetylornithine + 2-Oxoglutarate <=> N-Acetyl-L-glutamate 5-semialdehyde + L-Glutamate (R02283, EC 2.6.1.11). Catalysed by acetylornithine/N-succinyldiaminopimelate aminotransferase: PAEH1_08345.
(5) N-Acetylornithine <=> L-Ornithine. N-Acetylornithine + L-Glutamate <=> L-Ornithine + N-Acetyl-L-glutamate (R02282, EC 2.3.1.35). Catalysed by glutamate N-acetyltransferase / amino-acid N-acetyltransferase: PAEH1_06725.

[Arginine biosynthesis, glutamate => acetylcitrulline => arginine (module M00845, partly present)]
(1) L-Glutamate => N-Acetyl-L-glutamate. Reaction R00259 (PAEH1_06725), as in step 1 of module M00028.
(2) N-Acetyl-L-glutamate => N-Acetyl-L-glutamate 5-phosphate. Reaction R02649 (PAEH1_09975), as in step 2 of module M00028.
(3) N-Acetyl-L-glutamate 5-phosphate => N-Acetyl-L-glutamate 5-semialdehyde. Reaction R03443 (PAEH1_06540), as in step 3 of module M00028.
(4) N-Acetyl-L-glutamate 5-semialdehyde => N-Acetylornithine. Reaction R02283 (PAEH1_08345), as in step 4 of module M00028.
(5) N-Acetylornithine + Carbamoyl phosphate => N-Acetyl-L-citrulline. Reaction R07245. No gene is listed for this step.
(6) N-Acetyl-L-citrulline => L-Citrulline. Reaction R09107. No gene is listed for this step.
(7) L-Citrulline + L-Aspartate => N-(L-Arginino)succinate. ATP + L-Citrulline + L-Aspartate <=> AMP + Diphosphate + N-(L-Arginino)succinate (R01954, EC 6.3.4.5). Catalysed by argininosuccinate synthase: PAEH1_03340.
(8) N-(L-Arginino)succinate => L-Arginine + Fumarate. N-(L-Arginino)succinate <=> Fumarate + L-Arginine (R01086, EC 4.3.2.1). Catalysed by argininosuccinate lyase: PAEH1_02300.

[Ornithine-ammonia cycle (module M00978, partly present)]
(1) Ammonia => L-Glutamine. ATP + L-Glutamate + Ammonia <=> ADP + Orthophosphate + L-Glutamine (R00253, EC 6.3.1.2). Catalysed by glutamine synthetase: PAEH1_01180.
(2) L-Glutamine => Carbamoyl phosphate. 2 ATP + L-Glutamine + HCO3- + H2O <=> 2 ADP + Orthophosphate + L-Glutamate + Carbamoyl phosphate (R00575, EC 6.3.5.5). Catalysed by carbamoyl-phosphate synthase large subunit: carB (PAEH1_11735); carbamoyl-phosphate synthase small subunit: PAEH1_11730.
(3) Carbamoyl phosphate => L-Citrulline. Reaction R01398. No gene is listed for this step.
(4) L-Citrulline => N-(L-Arginino)succinate. Reaction R01954 (PAEH1_03340), as in step 7 of module M00845.
(5) N-(L-Arginino)succinate => L-Arginine. Reaction R01086 (PAEH1_02300), as in step 8 of module M00845.
(6) L-Arginine => CO2 + Ammonia. Reaction R13308. No gene is listed for this step.

[Further reactions]
  L-Glutamate <=> Ammonia. L-Glutamate + NAD+ + H2O <=> 2-Oxoglutarate + Ammonia + NADH + H+ (R00243, EC 1.4.1.3). Catalysed by glutamate dehydrogenase (NAD(P)+): PAEH1_07515.
  L-Glutamate <=> Ammonia. L-Glutamate + NADP+ + H2O <=> 2-Oxoglutarate + Ammonia + NADPH + H+ (R00248, EC 1.4.1.3). Catalysed by glutamate dehydrogenase (NAD(P)+): PAEH1_07515.
  L-Glutamine => Ammonia. L-Glutamine + H2O <=> L-Glutamate + Ammonia (R00256, EC 6.3.5.5). Catalysed by carbamoyl-phosphate synthase large subunit: carB; carbamoyl-phosphate synthase small subunit: PAEH1_11730.
  Urea => Ammonia + HCO3-. Urea + 2 H2O <=> HCO3- + 2 Ammonia (R13420, EC 3.5.1.5). Catalysed by urease subunit alpha: PAEH1_12070; urease subunit beta: PAEH1_12075; urease subunit gamma: PAEH1_12085.

[Modules complete in this genome]
  Ornithine biosynthesis, glutamate => ornithine (M00028)
